# Bacillus atrophaeus GQJK17

Carbohydrate-active enzymes of this genome, by CAZy family (locus or protein name [GenBank protein]).
Taxonomy ID: 1452
Lineage: cellular organisms; Bacteria; Bacillati; Bacillota; Bacilli; Caryophanales; Bacillaceae; Bacillus; Bacillus subtilis group
Glycoside Hydrolases (GH) in 42 proteins; GlycosylTransferases (GT) in 46 proteins; Polysaccharide Lyases (PL) in 6 proteins; Carbohydrate Esterases (CE) in 13 proteins; Auxiliary Activitys (AA) in 1 proteins; Carbohydrate-Binding Modules (CBM) in 20 proteins

GH1
  BaGK_20490 [ASS73156.1]
  BaGK_01935 [ASS69829.1]
GH3
  BaGK_01025 [ASS69670.1]
GH4
  BaGK_14445 [ASS72071.1]
  BaGK_20130 [ASS73091.1]
  BaGK_04355 [ASS70252.1]
  BaGK_04805 [ASS70335.1]
GH5
  BaGK_15910 (fragment) [ASS72344.1]
GH13
  BaGK_04625 (TreC) [ASS70302.1]
  BaGK_01620 [ASS69772.1]
  BaGK_16470 [ASS72421.1]
GH13+CBM26
  BaGK_11180 [ASS71469.1]
GH16
  BaGK_09825 [ASS71237.1]
GH18
  BaGK_14425 [ASS73449.1]
  BaGK_17900 [ASS72680.1]
GH18+CBM5
  BaGK_14430 [ASS72068.1]
GH23
  BaGK_10720 [ASS71387.1]
  BaGK_06615 [ASS70655.1]
  BaGK_02810 [ASS69984.1]
GH32
  BaGK_18080 [ASS72714.1]
  BaGK_09910 [ASS71242.1]
  BaGK_19825 [ASS73034.1]
GH42
  BaGK_04330 [ASS70247.1]
GH43
  BaGK_14990 [ASS72175.1]
  BaGK_20525 [ASS73163.1]
GH46
  BaGK_10080 [ASS71268.1]
GH51
  BaGK_14925 [ASS72163.1]
  BaGK_14815 [ASS72141.1]
GH68
  BaGK_18075 [ASS72713.1]
GH73
  BaGK_18670 [ASS72822.1]
  BaGK_16230 [ASS72382.1]
  BaGK_03650 [ASS70121.1]
GH105
  BaGK_04285 [ASS70239.1]
  BaGK_15610 [ASS72289.1]
GH126
  BaGK_02425 [ASS69917.1]
GH171
  BaGK_01020 [ASS69669.1]
GHnc
  BaGK_04820 [ASS70338.1]
GT1
  BaGK_06920 [ASS70701.1]
  BaGK_10860 [ASS71414.1]
  BaGK_03210 [ASS70044.1]
GT2
  BaGK_04455 [ASS70271.1]
  BaGK_17700 [ASS72646.1]
  BaGK_17985 [ASS72697.1]
  BaGK_18000 [ASS72700.1]
  BaGK_04995 [ASS70370.1]
  BaGK_07275 [ASS70767.1]
  BaGK_18565 [ASS72804.1]
  BaGK_07440 [ASS70798.1]
  BaGK_04425 [ASS70265.1]
  BaGK_11070 [ASS71452.1]
  BaGK_17975 [ASS72695.1]
  BaGK_19790 [ASS73029.1]
  BaGK_02440 [ASS69919.1]
  BaGK_18645 [ASS72817.1]
  BaGK_18695 [ASS72827.1]
  BaGK_19755 [ASS73022.1]
GT4
  BaGK_15995 [ASS72361.1]
  BaGK_18585 [ASS72807.1]
  BaGK_11635 (BshA) [ASS71556.1]
  BaGK_18005 [ASS72701.1]
  BaGK_15980 [ASS72358.1]
  BaGK_18560 [ASS73486.1]
  BaGK_17995 [ASS72699.1]
  BaGK_13375 [ASS71884.1]
GT5
  BaGK_16015 [ASS72365.1]
GT8
  BaGK_20055 [ASS73076.1]
GT26
  BaGK_18660 [ASS72820.1]
GT28
  BaGK_08535 (MurG) [ASS71001.1]
  BaGK_07545 [ASS70819.1]
  BaGK_11345 [ASS71501.1]
GT35
  BaGK_16010 [ASS72364.1]
GT51
  BaGK_16585 [ASS72442.1]
  BaGK_05910 [ASS70524.1]
  BaGK_19625 [ASS72997.1]
  BaGK_11565 [ASS71542.1]
GT119
  BaGK_19870 [ASS73043.1]
  BaGK_08530 [ASS71000.1]
  BaGK_19085 (FtsW) [ASS72896.1]
  BaGK_08335 [ASS70966.1]
GT122
  BaGK_17990 [ASS72698.1]
GTnc
  BaGK_19135 (PseG) [ASS72905.1]
  BaGK_04430 [ASS70266.1]
  BaGK_04420 [ASS70264.1]
PL1
  BaGK_20450 [ASS73151.1]
  BaGK_04525 [ASS70283.1]
PL3
  BaGK_18285 [ASS72752.1]
PL9
  BaGK_12140 [ASS71651.1]
PL11
  BaGK_04310 [ASS70244.1]
PL26
  BaGK_04335 [ASS70248.1]
CE4
  BaGK_09285 [ASS71144.1]
  BaGK_06870 [ASS70692.1]
  BaGK_02910 [ASS70000.1]
  BaGK_13775 [ASS71961.1]
  BaGK_00935 (PdaB) [ASS69660.1]
  BaGK_04705 (PdaA) [ASS70317.1]
  BaGK_05665 [ASS70478.1]
CE7
  BaGK_01800 [ASS69804.1]
CE9
  BaGK_18315 (NagA) [ASS72758.1]
CE12
  BaGK_20390 [ASS73141.1]
  BaGK_04325 [ASS70246.1]
  BaGK_04295 [ASS70241.1]
CE14
  BaGK_11640 (Bshb1) [ASS71557.1]
AA10
  BaGK_11185 [ASS71470.1]
CBM34+GH13
  BaGK_12110 [ASS71646.1]
CBM48+GH13
  BaGK_16030 (GlgB) [ASS72368.1]
CBM50
  BaGK_14615 [ASS72103.1]
  BaGK_14475 [ASS72075.1]
  BaGK_07935 [ASS73394.1]
  BaGK_07035 [ASS70720.1]
  BaGK_07235 [ASS70759.1]
  BaGK_07170 [ASS70747.1]
  BaGK_11920 [ASS71610.1]
CBM50+CBM50
  BaGK_10765 [ASS71396.1]
  BaGK_05520 [ASS70450.1]
CBM50+CBM50+CBM50+CBM50
  BaGK_10855 [ASS71413.1]
CBM50+CBM50+CBM50+CBM50+CBM50
  BaGK_05490 [ASS70445.1]
CBM50+CBM50+GH18
  BaGK_00110 [ASS69521.1]
  BaGK_03205 [ASS70043.1]
CBM63
  BaGK_15905 [ASS73464.1]
CBM68+CBM48+GH13
  BaGK_15525 (PulA) [ASS72272.1]